Protoporphyrin-IX biosynthesis in Croceibacterium salegens

Class: Porphyrin-containing compound metabolism. Proteins placed by automatic annotation (unreviewed entries).

Sub-pathway: 5-aminolevulinate from glycine
Step 1 of 1: 5-aminolevulinate synthase (EC 2.3.1.37). Genes: hemA (GRI89_02430, A0A6I4SRB7)
  succinyl-CoA + glycine + H(+) = 5-aminolevulinate + CO2 + CoA [RHEA:12921]

Sub-pathway: coproporphyrinogen-III from 5-aminolevulinate
Step 1 of 4: porphobilinogen synthase (EC 4.2.1.24). Genes: hemB (GRI89_13330, A0A6I4SX26)
  2 5-aminolevulinate = porphobilinogen + 2 H2O + H(+) [RHEA:24064]
Step 2 of 4: hydroxymethylbilane synthase (EC 2.5.1.61). Genes: hemC (GRI89_07720, A0A6I4SWL3)
  4 porphobilinogen + H2O = hydroxymethylbilane + 4 NH4(+) [RHEA:13185]
Step 4 of 4: uroporphyrinogen decarboxylase (EC 4.1.1.37). Genes: hemE (GRI89_13185, A0A6I4SXA5)
  uroporphyrinogen III + 4 H(+) = coproporphyrinogen III + 4 CO2 [RHEA:19865]

Sub-pathway: protoporphyrinogen-IX from coproporphyrinogen-III (AdoMet route)
Step 1 of 1: coproporphyrinogen dehydrogenase (EC 1.3.98.3). Genes: GRI89_15870 (A0A6I4T0Y2)
  coproporphyrinogen III + 2 S-adenosyl-L-methionine = protoporphyrinogen IX + 2 5'-deoxyadenosine + 2 L-methionine + 2 CO2 [RHEA:15425]

Sub-pathway: protoporphyrin-IX from protoporphyrinogen-IX
Step 1 of 1. Genes: GRI89_13190 (A0A6I4SWJ1)
  protoporphyrinogen IX + 3 A = protoporphyrin IX + 3 AH2 [RHEA:62000]
